XMP biosynthesis via de novo pathway in Cytobacillus solani

Class: Purine metabolism. Proteins placed by automatic annotation (unreviewed entries).

Sub-pathway: XMP from IMP
Step 1 of 1: IMP dehydrogenase (EC 1.1.1.205). Genes: guaB (AN957_01620, A0A0Q3T597)
  IMP + NAD(+) + H2O = XMP + NADH + H(+) [RHEA:11708]
